# Valine, leucine and isoleucine degradation - Hydrogenovibrio thermophilus
KEGG pathway htr00280
Organism: Hydrogenovibrio thermophilus (Prokaryotes > Bacteria > other Gammaproteobacteria > Hydrogenovibrio)
Projected from a reference pathway through KEGG orthologs, so not all of it need apply to this organism.
Class: Metabolism > Amino acid metabolism

Reactions
- L-Leucine <=> 4-Methyl-2-oxopentanoate. L-Leucine + 2-Oxoglutarate <=> 4-Methyl-2-oxopentanoate + L-Glutamate (R01090, EC 2.6.1.42). Catalysed by branched-chain amino acid aminotransferase: EPV75_03290, ilvE (EPV75_04920).
- Enzyme N6-(dihydrolipoyl)lysine => Enzyme N6-(lipoyl)lysine. Enzyme N6-(dihydrolipoyl)lysine + NAD+ <=> Enzyme N6-(lipoyl)lysine + NADH + H+ (R07618, EC 1.8.1.4). Catalysed by dihydrolipoyl dehydrogenase: lpdA (EPV75_05670), EPV75_07995.
- Acetyl-CoA + Acetoacetyl-CoA => (S)-3-Hydroxy-3-methylglutaryl-CoA. (S)-3-Hydroxy-3-methylglutaryl-CoA + CoA <=> Acetyl-CoA + H2O + Acetoacetyl-CoA (R01978, EC 2.3.3.10). Catalysed by hydroxymethylglutaryl-CoA synthase: EPV75_09295.
- L-Valine <=> 3-Methyl-2-oxobutanoic acid. L-Valine + 2-Oxoglutarate <=> 3-Methyl-2-oxobutanoic acid + L-Glutamate (R01214, EC 2.6.1.42). Catalysed by branched-chain amino acid aminotransferase: EPV75_03290, ilvE.
- L-Isoleucine <=> (S)-3-Methyl-2-oxopentanoic acid. L-Isoleucine + 2-Oxoglutarate <=> (S)-3-Methyl-2-oxopentanoic acid + L-Glutamate (R02199, EC 2.6.1.42). Catalysed by branched-chain amino acid aminotransferase: EPV75_03290, ilvE.
